Vitamin B6 metabolism in Leptotrichia shahii DSM 19757
Subsystem of AGORA2 Leptotrichia shahii DSM 19757, a genome-scale metabolic model of Leptotrichia shahii DSM 19757, version 2.01. It holds 3 reactions and 4 genes.
Reactions are grouped by the subsystem they have in other AGORA2 strains.

1. 4-Hydroxy-L-threonine synthase (4HTHRS), EC 4.2.3.1
   H2O + O-Phospho-4-hydroxy-L-threonine => 4-Hydroxy-L-threonine + phosphate  (cytoplasm)
   Genes: B031_RS0103245

2. Erythrose 4-phosphate dehydrogenase (E4PD), EC 1.2.1.72
   D-Erythrose 4-phosphate + H2O + NAD+ <=> 4-Phospho-D-erythronate + 2 H+ + NADH  (cytoplasm)
   Genes: B031_RS0107835

3. Pyridoxine biosynthesis glutamine amidotransferase (PLPS), EC 2.4.2.-
   Glyceraldehyde 3-phosphate + L-glutamine + D-ribulose 5-phosphate(2-) => L-glutamate + 3 H2O + H+ + phosphate + Pyridoxal 5-phosphate  (cytoplasm)
   Genes: B031_RS0102825 or B031_RS0102830